Fatty acid biosynthesis - Microbacterium elymi
KEGG pathway mely00061
Organism: Microbacterium elymi (Prokaryotes > Bacteria > Actinomycetota > Microbacterium)
Derived from the reference map by orthology, which does not show that the pathway is active here.
Only part of this genome's gene assignments is listed here.
Class: Metabolism > Lipid metabolism

Reactions
- Acetoacetyl-[acp] <=> (3R)-3-Hydroxybutanoyl-[acyl-carrier protein]. (3R)-3-Hydroxybutanoyl-[acyl-carrier protein] + NADP+ <=> Acetoacetyl-[acp] + NADPH + H+ (R04533, EC 1.1.1.100). Catalysed by 3-oxoacyl-[acyl-carrier protein] reductase: L2X98_24155, L2X98_29810, fabG (L2X98_34125).
- 3-Oxohexanoyl-[acp] <=> (3R)-3-Hydroxyhexanoyl-[acyl-carrier protein]. (3R)-3-Hydroxyhexanoyl-[acyl-carrier protein] + NADP+ <=> 3-Oxohexanoyl-[acp] + NADPH + H+ (R04953, EC 1.1.1.100). Catalysed by 3-oxoacyl-[acyl-carrier protein] reductase: L2X98_24155, L2X98_29810, fabG.
- 3-Oxooctanoyl-[acp] <=> (3R)-3-Hydroxyoctanoyl-[acyl-carrier protein]. (3R)-3-Hydroxyoctanoyl-[acyl-carrier protein] + NADP+ <=> 3-Oxooctanoyl-[acp] + NADPH + H+ (R04536, EC 1.1.1.100). Catalysed by 3-oxoacyl-[acyl-carrier protein] reductase: L2X98_24155, L2X98_29810, fabG.
- 3-Oxodecanoyl-[acp] <=> (3R)-3-Hydroxydecanoyl-[acyl-carrier protein]. (3R)-3-Hydroxydecanoyl-[acyl-carrier protein] + NADP+ <=> 3-Oxodecanoyl-[acp] + NADPH (R04534, EC 1.1.1.100). Catalysed by 3-oxoacyl-[acyl-carrier protein] reductase: L2X98_24155, L2X98_29810, fabG.
- 3-Oxododecanoyl-[acp] <=> (3R)-3-Hydroxydodecanoyl-[acyl-carrier protein]. (3R)-3-Hydroxydodecanoyl-[acyl-carrier protein] + NADP+ <=> 3-Oxododecanoyl-[acp] + NADPH + H+ (R04964, EC 1.1.1.100). Catalysed by 3-oxoacyl-[acyl-carrier protein] reductase: L2X98_24155, L2X98_29810, fabG.
- 3-Oxotetradecanoyl-[acp] <=> (3R)-3-Hydroxytetradecanoyl-[acyl-carrier protein]. (3R)-3-Hydroxytetradecanoyl-[acyl-carrier protein] + NADP+ <=> 3-Oxotetradecanoyl-[acp] + NADPH + H+ (R04566, EC 1.1.1.100). Catalysed by 3-oxoacyl-[acyl-carrier protein] reductase: L2X98_24155, L2X98_29810, fabG.
- 3-Oxohexadecanoyl-[acp] <=> (3R)-3-Hydroxypalmitoyl-[acyl-carrier protein]. (3R)-3-Hydroxypalmitoyl-[acyl-carrier protein] + NADP+ <=> 3-Oxohexadecanoyl-[acp] + NADPH + H+ (R04543, EC 1.1.1.100). Catalysed by 3-oxoacyl-[acyl-carrier protein] reductase: L2X98_24155, L2X98_29810, fabG.
- Malonyl-CoA => Malonyl-[acyl-carrier protein]. Malonyl-CoA + Acyl-carrier protein <=> CoA + Malonyl-[acyl-carrier protein] (R01626, EC 2.3.1.39). Catalysed by [acyl-carrier-protein] S-malonyltransferase: L2X98_13760.
- Hexadecanoic acid => Palmitoyl-CoA. ATP + Hexadecanoic acid + CoA <=> AMP + Palmitoyl-CoA + Diphosphate (R01280, EC 6.2.1.3). Catalysed by long-chain-fatty-acid---CoA ligase: L2X98_13525, L2X98_30300, L2X98_33750.
- 3-Oxoacyl-[acyl-carrier protein] <=> (3R)-3-Hydroxyacyl-[acyl-carrier protein]. (3R)-3-Hydroxyacyl-[acyl-carrier protein] + NADP+ <=> 3-Oxoacyl-[acyl-carrier protein] + NADPH + H+ (R02767, EC 1.1.1.100). Catalysed by 3-oxoacyl-[acyl-carrier protein] reductase: L2X98_24155, L2X98_29810, fabG.
- 3-Oxostearoyl-[acp] <=> (3R)-3-Hydroxyoctadecanoyl-[acyl-carrier protein]. 3-Oxostearoyl-[acp] + NADPH + H+ <=> (3R)-3-Hydroxyoctadecanoyl-[acyl-carrier protein] + NADP+ (R07763, EC 1.1.1.100). Catalysed by 3-oxoacyl-[acyl-carrier protein] reductase: L2X98_24155, L2X98_29810, fabG.
- Long-chain fatty acid => Long-chain acyl-CoA. ATP + Long-chain fatty acid + CoA <=> AMP + Diphosphate + Long-chain acyl-CoA (R00390, EC 6.2.1.3). Catalysed by long-chain-fatty-acid---CoA ligase: L2X98_13525, L2X98_30300, L2X98_33750.

Modules complete in this genome
- beta-Oxidation, acyl-CoA synthesis (M00086)
